Organism: Glycine max. Proteins placed by automatic annotation (unreviewed entries).

Sub-pathway: (S)-allantoin from urate
Step 1 of 3: factor independent urate hydroxylase (EC 1.7.3.3). Genes: C6T8P1, C6TNK1, UR2 (A0A0R0E8N5), UR9 (A0A0R4J455)
  urate + O2 + H2O = 5-hydroxyisourate + H2O2 [RHEA:21368]

Pathway: urate degradation (purine metabolism) in Glycine max.
